Steroid degradation - Leptospira gorisiae
KEGG pathway lgor00984
Organism: Leptospira gorisiae (Prokaryotes > Bacteria > Spirochaetota > Leptospira)
Projected from a reference pathway through KEGG orthologs, so not all of it need apply to this organism.
Only part of this genome's gene assignments is listed here.
Class: Metabolism > Xenobiotics biodegradation and metabolism

Reactions
  Cholesterol => Cholest-4-en-3-one. Cholesterol + Oxygen <=> Cholest-4-en-3-one + Hydrogen peroxide (R01459, EC 1.1.3.6). Catalysed by cholesterol oxidase: AB3N59_16760.
